L-methionine biosynthesis via de novo pathway in Tsuneonella suprasediminis

Class: Amino-acid biosynthesis. Proteins placed by automatic annotation (unreviewed entries).

Sub-pathway: L-homocysteine from O-succinyl-L-homoserine
Step 1 of 1. Genes: metZ (D6858_00825, A0A419R6A9)
  O-succinyl-L-homoserine + hydrogen sulfide = L-homocysteine + succinate [RHEA:27826]

Sub-pathway: L-homoserine from L-aspartate
Step 1 of 3: aspartate kinase (EC 2.7.2.4). Genes: D6858_01360 (A0A419R688)
  L-aspartate + ATP = 4-phospho-L-aspartate + ADP [RHEA:23776]
Step 2 of 3: aspartate-semialdehyde dehydrogenase (EC 1.2.1.11). Genes: asd (D6858_10585, A0A419R0E3)
  L-aspartate 4-semialdehyde + phosphate + NADP(+) = 4-phospho-L-aspartate + NADPH + H(+) [RHEA:24284]

Sub-pathway: O-acetyl-L-homoserine from L-homoserine
Step 1 of 1: homoserine O-acetyltransferase (EC 2.3.1.31). Genes: metXA (D6858_01270, A0A419R6F6)
  L-homoserine + acetyl-CoA = O-acetyl-L-homoserine + CoA [RHEA:13701]

Not placed at a step:
Other members. Genes: D6858_04400 (A0A419R475)
